Organism: Triticum urartu
Source: WheataCyc enzyme list, placed on PMN pathways by enzyme name (computationally predicted pathway/genome database)

Reactions in order:
1. pyruvate + phosphate + ATP <=> H+ + phosphoenolpyruvate + AMP + diphosphate (EC 2.7.9.1)
   enzyme: pyruvate phosphate dikinase, encoded by TuG1812G0100002924.01
   follows step 6, 5
2. phosphoenolpyruvate + hydrogen carbonate => phosphate + oxaloacetate (EC 4.1.1.31)
   enzyme: phosphoenolpyruvate carboxylase, encoded by TuG1812G0700003768.01, TuG1812G0300000073.01, TuG1812G0300000074.01, TuG1812S0000941200.01, TuG1812G0600001969.01, TuG1812G0300003390.01
3. H+ + NADPH + oxaloacetate <=> (S)-malate + NADP+ (EC 1.1.1.82)
   enzyme: malate dehydrogenase (NADP), encoded by TuG1812G0200004536.01, TuG1812S0001685100.01
4. (S)-malate => (S)-malate [out]
   no enzyme is linked to this step in the database
5. (S)-malate + NADP+ => pyruvate + CO2 + NADPH (EC 1.1.1.40)
   enzyme: malate dehydrogenase, encoded by TuG1812G0100003910.01, TuG1812G0100004507.01, TuG1812G0700004155.01, TuG1812G0300001219.01, TuG1812S0001828200.01, TuG1812S0002471800.01, TuG1812S0003507600.01, TuG1812G0500000192.01, TuG1812G0300002812.01, TuG1812G0300003318.01, TuG1812G0100001531.01, TuG1812G0700000729.01
   follows step 3
6. pyruvate [in] => pyruvate [out] (location: inner membrane (sensu Gram-negative Bacteria))
   no enzyme is linked to this step in the database
7. hydrogen carbonate + H+ <=> CO2 + H2O (EC 4.2.1.1)
   no enzyme is linked to this step in the database

Genes (21): TuG1812G0100002924.01, TuG1812G0700003768.01, TuG1812G0300000073.01, TuG1812G0300000074.01, TuG1812S0000941200.01, TuG1812G0600001969.01, TuG1812G0300003390.01, TuG1812G0200004536.01, TuG1812S0001685100.01, TuG1812G0100003910.01, TuG1812G0100004507.01, TuG1812G0700004155.01, TuG1812G0300001219.01, TuG1812S0001828200.01, TuG1812S0002471800.01, TuG1812S0003507600.01, TuG1812G0500000192.01, TuG1812G0300002812.01, TuG1812G0300003318.01, TuG1812G0100001531.01, TuG1812G0700000729.01

Pathway name: C4 photosynthetic carbon assimilation cycle, NADP-ME type

Identifier: PWY-241
Synonyms: PCA cycle; C4 photosynthesis
Pathway class: Photosynthesis
Expected taxonomic range: Embryophyta
Evidence in the reference record: computational

Summary (from the reference record of this pathway):
RUBISCO (ribulose bisphosphate carboxylase/oxygenase) has both carboxylase (photosynthetic CO2 fixation) and oxygenase (photorespiration) activity. The carboxylase activity requires high CO2/O2 ratio to fix CO2, whereas the oxygenase activity acts at a decreased CO2/O2 ratio. At the time of RUBISCO's first evolution, atmospheric CO2 concentration was very high and favored carboxylase activity. However, later in evolution, atmospheric O2 began to rise and RUBISCO oxygenase activity increased while carboxylase activity decreased. At current CO2 levels, photorespiration can reduce photosynthesis by more than 40%. C4 plants have evolved to response to lowered CO2 level. The C4 photosynthetic carbon assimilation cycle transports CO2 from mesophyll cells to bundle sheath cells via C4 acids and generates a much higher concentration of CO2 in the bundle sheath cells. The result is a suppression of photorespiration and the maximization of photosynthesis. There are three variations of the C4 photosynthetic carbon assimilation cycle. Here the presented one is the so-called NADP-ME (NADP-malic enzyme) variant, found in major C4 crops such as maize, sorghum, and sugar cane.
